One subsystem of EMBL GEMs Tsukamurella pulmonis DSM 44142, a genome-scale metabolic model of Tsukamurella pulmonis DSM 44142: 25 reactions and 27 genes.
The model file names no subsystems; reactions are grouped by the subsystem or pathway that their identifiers have in BiGG, VMH, KEGG or MetaCyc, so a group may be only a fragment of its pathway.

- N2-Acetyl-L-ornithine + H2O -> Acetate + Ornithine in the cytosol. Acetylornithine deacetylase (EC 3.5.1.16), encoded by WP_068534506.1.
- Carbamoyl phosphate + Ornithine <-> L-Citrulline + H+ + Phosphate in the cytosol. Ornithine carbamoyltransferase (EC 2.1.3.3), encoded by WP_068531625.1.
- L-Aspartate + ATP + L-Citrulline -> AMP + N(omega)-(L-Arginino)succinate + H+ + Diphosphate in the cytosol. Argininosuccinate synthase (EC 6.3.4.5), encoded by WP_068531627.1.
- N(omega)-(L-Arginino)succinate <-> L-Arginine + Fumarate in the cytosol. Argininosuccinate lyase (EC 4.3.2.1), encoded by WP_068531627.1 or WP_068568437.1.
- L-Arginine + H+ -> Agmatine + CO2 in the cytosol. Arginine decarboxylase (EC 4.1.1.19), no gene assigned.
- Ornithine -> Ammonium + L-Proline in the cytosol. Ornithine cyclodeaminase (EC 4.3.1.12), encoded by WP_068566779.1.
- FAD + L-Proline -> 1-Pyrroline-5-carboxylate + FADH2 + H+ in the cytosol. Proline dehydrogenase (EC 1.5.99.8), encoded by WP_082756118.1.
- 1-Pyrroline-5-carboxylate + 2 H2O + NAD+ -> L-Glutamate + H+ + NADH in the cytosol. 1-pyrroline-5-carboxylate dehydrogenase (EC 1.5.1.12), encoded by WP_082756118.1.
- Acetyl-CoA + L-Glutamate -> N-Acetyl-L-glutamate + CoA + H+ in the cytosol. N-acetylglutamate synthase (EC 2.3.1.1), encoded by WP_068531660.1 or WP_068535924.1.
- N-Acetyl-L-glutamate + ATP -> N-Acetyl-L-glutamyl 5-phosphate + ADP in the cytosol. Acetylglutamate kinase (EC 2.7.2.8), encoded by WP_068568441.1.
- N-Acetyl-L-glutamate 5-semialdehyde + NADP+ + Phosphate <-> N-Acetyl-L-glutamyl 5-phosphate + H+ + NADPH in the cytosol. N-acetyl-g-glutamyl-phosphate reductase (EC 1.2.1.38), encoded by WP_068531619.1.
- N2-Acetyl-L-ornithine + 2-Oxoglutarate <-> N-Acetyl-L-glutamate 5-semialdehyde + L-Glutamate in the cytosol. Acetylornithine transaminase (EC 2.6.1.11), encoded by WP_068568439.1.
- N-Acetyl-L-glutamate 5-semialdehyde + H2O -> Acetate + L-Glutamate 5-semialdehyde in the cytosol. N-acetylornithine deacetylase, encoded by WP_068534506.1.
- L-Glutamate 5-semialdehyde -> 1-Pyrroline-5-carboxylate + H+ + H2O in the cytosol. L-glutamate 5-semialdehyde dehydratase (spontaneous), spontaneous (no gene).
- 1-Pyrroline-5-carboxylate + 2 H+ + NADPH -> NADP+ + L-Proline in the cytosol. Pyrroline-5-carboxylate reductase (EC 1.5.1.2), encoded by WP_068564300.1.
- 1-Pyrroline-5-carboxylate + 2 H+ + NADH -> NAD+ + L-Proline in the cytosol. Pyrroline-5-carboxylate reductase(nadh) (EC 1.5.99.8), encoded by WP_068564300.1.
- ATP + L-Glutamate -> ADP + L-Glutamate 5-phosphate in the cytosol. Glutamate 5-kinase (EC 2.7.2.11), encoded by WP_068535990.1.
- L-Glutamate 5-phosphate + H+ + NADPH -> L-Glutamate 5-semialdehyde + NADP+ + Phosphate in the cytosol. Glutamate-5-semialdehyde dehydrogenase (EC 1.2.1.41), encoded by WP_068568883.1.
- L-Glutamate 5-phosphate + H+ + NADH -> L-Glutamate 5-semialdehyde + NAD+ + Phosphate in the cytosol. Glutamate 5 semialdehyde dehydrogenase (EC 1.2.1.41), encoded by WP_068568883.1.
- 2 ATP + L-Glutamine + H2O + Bicarbonate -> 2 ADP + Carbamoyl phosphate + L-Glutamate + 2 H+ + Phosphate in the cytosol. Carbamoyl-phosphate synthase (glutamine-hydrolysing) (EC 6.3.5.5), encoded by WP_068568636.1 or WP_068568638.1.
- 2-Oxoglutarate + Putrescine -> 4-Aminobutanal + L-Glutamate in the cytosol. Putrescine Transaminase (EC 2.6.1.82), no gene assigned.
- 4-Aminobutanal + H2O + NAD+ -> 4-Aminobutanoate + 2 H+ + NADH in the cytosol. Aminobutyraldehyde dehydrogenase (EC 1.2.1.3), encoded by WP_068567778.1.
- 4-Aminobutanoate + 2-Oxoglutarate -> L-Glutamate + Succinic semialdehyde in the cytosol. 4-aminobutyrate transaminase (EC 2.6.1.19), encoded by WP_068531913.1 or WP_068564081.1 or WP_068568029.1.
- H2O + NAD+ + Succinic semialdehyde -> 2 H+ + NADH + Succinate in the cytosol. Succinate-semialdehyde dehydrogenase (NAD) (EC 1.2.1.24), encoded by WP_068564528.1 or WP_068566126.1 or WP_068568236.1 or WP_082756345.1 or (WP_068532007.1 and WP_082756345.1).
- H2O + NADP+ + Succinic semialdehyde -> 2 H+ + NADPH + Succinate in the cytosol. Succinate-semialdehyde dehydrogenase (NADP) (EC 1.2.1.79), encoded by WP_068532007.1 or WP_068563791.1 or WP_068564528.1 or WP_068567076.1 or WP_068568236.1 or WP_082756345.1 or (WP_068532007.1 and WP_082756345.1).

Subsystem: Arginine and proline metabolism